Malonyl-CoA biosynthesis in [Clostridium] cellulosi

Class: Lipid metabolism. Proteins placed by automatic annotation (unreviewed entries).

Sub-pathway: malonyl-CoA from acetyl-CoA
Step 1 of 1: biotin carboxylase (EC 6.3.4.14). Genes: accC1 (CCDG5_1578, A0A078KQG6)
  N(6)-biotinyl-L-lysyl-[protein] + hydrogencarbonate + ATP = N(6)-carboxybiotinyl-L-lysyl-[protein] + ADP + phosphate + H(+) [RHEA:13501]
Step 1 of 1: acetyl-CoA carboxytransferase (EC 2.1.3.15). Genes: accA (CCDG5_1580, A0A078KU29), accD (CCDG5_1579, A0A078KUA5)
  N(6)-carboxybiotinyl-L-lysyl-[protein] + acetyl-CoA = N(6)-biotinyl-L-lysyl-[protein] + malonyl-CoA [RHEA:54728]
